A KEGG organism pathway
Organism: Lacticaseibacillus casei 12A (Prokaryotes > Bacteria > Bacilli > Lacticaseibacillus)
Derived from the reference map by orthology, which does not show that the pathway is active here.

Reactions:
* O-Phospho-4-hydroxy-L-threonine => 4-Hydroxy-L-threonine. O-Phospho-4-hydroxy-L-threonine + H2O <=> 4-Hydroxy-L-threonine + Orthophosphate (R05086, EC 4.2.3.1). Catalysed by threonine synthase: LCA12A_0693.
* Pyridoxal => Pyridoxal phosphate. ATP + Pyridoxal <=> ADP + Pyridoxal phosphate (R00174, EC 2.7.1.35). Catalysed by pyridoxine kinase: LCA12A_2620.
* Pyridoxine => Pyridoxine phosphate. ATP + Pyridoxine <=> ADP + Pyridoxine phosphate (R01909, EC 2.7.1.35). Catalysed by pyridoxine kinase: LCA12A_2620.
* Pyridoxamine => Pyridoxamine phosphate. ATP + Pyridoxamine <=> ADP + Pyridoxamine phosphate (R02493, EC 2.7.1.35). Catalysed by pyridoxine kinase: LCA12A_2620.

This pathway is Vitamin B6 metabolism - Lacticaseibacillus casei 12A.
KEGG pathway lcx00750
Class: Metabolism > Metabolism of cofactors and vitamins
